Gluconeogenesis in Desulfopila IMCC35008

Genome GCF_010646885.2 (Thermodesulfobacteriota); 3 of 6 orthologous groups present.

- PpsA, Phosphoenolpyruvate synthase/pyruvate phosphate dikinase (COG0574; EC 2.7.9.1;EC 2.7.9.2): GA520_RS00425 (WP_163337060.1, 1424 aa), GA520_RS03735 (WP_163338025.1, 1007 aa), GA520_RS12955 (WP_163340737.1, 1013 aa), GA520_RS21090 (WP_163337558.1, 819 aa), GA520_RS25190 (WP_163336166.1, 910 aa)
  pyruvate + phosphate + ATP = phosphoenolpyruvate + AMP + diphosphate + H(+); pyruvate + ATP + H2O = phosphoenolpyruvate + AMP + phosphate + 2 H(+)
- PckG, Phosphoenolpyruvate carboxykinase, GTP-dependent (COG1274; EC 4.1.1.32): GA520_RS02260 (WP_163339961.1, 651 aa)
  oxaloacetate + GTP = phosphoenolpyruvate + GDP + CO2
- FbpC, Fructose-1,6-bisphosphatase (COG3855; EC 3.1.3.11): GA520_RS05335 (WP_163339588.1, 619 aa)
  beta-D-fructose 1,6-bisphosphate + H2O = beta-D-fructose 6-phosphate + phosphate
Not found in this genome: PckA (COG1866), Fbp (COG0158), SuhB (COG0483)
